Pathway: Fatty acid degradation - Liquorilactobacillus mali
KEGG pathway lmal00071
Organism: Liquorilactobacillus mali (Prokaryotes > Bacteria > Bacilli > Liquorilactobacillus)
Genes are placed on KEGG's reference pathway by orthology. The organism may not use every step.
Only part of this genome's gene assignments is listed here.
Class: Metabolism > Lipid metabolism

## Reactions
- Primary alcohol <=> Aldehyde. Primary alcohol + NAD+ <=> Aldehyde + NADH + H+ (R00623, EC 1.1.1.1). Catalysed by acetaldehyde dehydrogenase / alcohol dehydrogenase: adhE (LM596_09920).
